Organism: Aerococcus suis. Proteins placed by automatic annotation (unreviewed entries).

Sub-pathway: CoA from (R)-pantothenate
Step 1 of 5: pantothenate kinase (EC 2.7.1.33). Genes: coaA (SAMN04487984_0409, A0A1W1Y6K0)
  (R)-pantothenate + ATP = (R)-4'-phosphopantothenate + ADP + H(+) [RHEA:16373]
Step 3 of 5: phosphopantothenoylcysteine decarboxylase (EC 4.1.1.36); phosphopantothenate--cysteine ligase (CTP) (EC 6.3.2.5). Genes: coaBC (SAMN04487984_0226, A0A1W1Y378)
  N-[(R)-4-phosphopantothenoyl]-L-cysteine + H(+) = (R)-4'-phosphopantetheine + CO2 [RHEA:16793]
  (R)-4'-phosphopantothenate + L-cysteine + CTP = N-[(R)-4-phosphopantothenoyl]-L-cysteine + CMP + diphosphate + H(+) [RHEA:19397]
Step 4 of 5: pantetheine-phosphate adenylyltransferase (EC 2.7.7.3). Genes: coaD (SAMN04487984_0211, A0A1W1Y380)
  (R)-4'-phosphopantetheine + ATP + H(+) = 3'-dephospho-CoA + diphosphate [RHEA:19801]
Step 5 of 5: dephospho-CoA kinase (EC 2.7.1.24). Genes: coaE (SAMN04487984_0717, A0A1W1YIY4)
  3'-dephospho-CoA + ATP = ADP + CoA + H(+) [RHEA:18245]

Pathway: coenzyme A biosynthesis (cofactor biosynthesis) in Aerococcus suis.
